# Predicted complex BSDC1-MOGAT3-ROR1-SERPINB13
Organism: Homo sapiens
Complex Portal accession: CPX-17105

Components:
- ROR1 (Inactive tyrosine-protein kinase transmembrane receptor ROR1, UniProt Q01973)
- MOGAT3 (2-acylglycerol O-acyltransferase 3, UniProt Q86VF5)
- BSDC1 (BSD domain-containing protein 1, UniProt Q9NW68)
- SERPINB13 (Serpin B13, UniProt Q9UIV8)

hu.MAP: huMAP3_04712.1
Evidence: machine learning method evidence used in automatic assertion (ECO:0008004)